EMBL GEMs Ferrimicrobium acidiphilum DSM 19497: Glycolysis / Gluconeogenesis
Organism: Ferrimicrobium acidiphilum DSM 19497
16 reactions and 23 genes.
The model file names no subsystems; reactions are grouped by the subsystem or pathway that their identifiers have in BiGG, VMH, KEGG or MetaCyc, so a group may be only a fragment of its pathway.

reaction | equation | compartment | EC | gene rule | PMID
Alcohol dehydrogenase (ethanol, NADP) | Ethanol + NADP+ <=> Acetaldehyde + H+ + NADPH | cytosol | 1.1.1.1, 1.1.1.184, 1.1.1.2 | FEAC_RS08195 | -
Enolase | D-Glycerate 2-phosphate <=> H2O + Phosphoenolpyruvate | cytosol | 4.2.1.11 | eno | -
Pyruvate kinase | ADP + H+ + Phosphoenolpyruvate => ATP + Pyruvate | cytosol | 2.7.1.40 | pyk or FEAC_RS08130 | -
L-lactate dehydrogenase | L-Lactate + NAD+ <=> H+ + NADH + Pyruvate | cytosol | 1.1.1.27 | mftD | -
Pyruvate dehydrogenase | CoA + NAD+ + Pyruvate => Acetyl-CoA + CO2 + NADH | cytosol | 2.3.1.12 | lpdA and FEAC_RS06545 and WP_081900962.1 | -
Fructose-bisphosphate aldolase | D-Fructose 1,6-bisphosphate <=> Dihydroxyacetone phosphate + Glyceraldehyde 3-phosphate | cytosol | 4.1.2.13 | FEAC_RS03550 | -
Triose-phosphate isomerase | Dihydroxyacetone phosphate <=> Glyceraldehyde 3-phosphate | cytosol | 5.3.1.1 | WP_035390675.1 or tpiA | -
Glyceraldehyde-3-phosphate dehydrogenase | Glyceraldehyde 3-phosphate + NAD+ + Phosphate <=> 3-Phospho-D-glyceroyl phosphate + H+ + NADH | cytosol | 1.2.1.59 | gap | -
Phosphoglycerate kinase | 3-Phospho-D-glycerate + ATP <=> 3-Phospho-D-glyceroyl phosphate + ADP | cytosol | 2.7.2.3 | WP_035390675.1 | -
Fructose-bisphosphatase | D-Fructose 1,6-bisphosphate + H2O => D-Fructose 6-phosphate + Phosphate | cytosol | 3.1.3.11 | glpX | -
Glucose 6 phosphate isomerase | Beta D glucose 6 phosphate <=> D-Fructose 6-phosphate | cytosol | 5.3.1.9 | - | -
Glucose-6-phosphate isomerase | D-Glucose 6-phosphate <=> D-Fructose 6-phosphate | cytosol | 5.3.1.9 | WP_035388499.1 | -
Glycine-cleavage complex | NAD+ + Dihydrolipolprotein => H+ + NADH + Lipoylprotein | cytosol | 1.8.1.4 | lpdA or WP_081901244.1 or (gcvPB and gcvH and gcvPA and WP_081901244.1) | -
Hexokinase (D-glucose:ATP) | ATP + D-Glucose => ADP + D-Glucose 6-phosphate + H+ | cytosol | 2.7.1.2 | FEAC_RS02690 | -
PEPCK re | GTP + Oxaloacetate => CO2 + GDP + Phosphoenolpyruvate | cytosol | 4.1.1.32 | FEAC_RS03855 | -
Phosphoglycerate mutase | D-Glycerate 2-phosphate <=> 3-Phospho-D-glycerate | cytosol | 5.4.2.12 | FEAC_RS06635 or FEAC_RS02335 or gpmA | -

Genes: FEAC_RS08195, eno, FEAC_RS03550, glpX, gap, lpdA, WP_081901244.1, gcvPB, gcvH, gcvPA, FEAC_RS02690, mftD, FEAC_RS06545, WP_081900962.1, FEAC_RS03855, WP_035388499.1, WP_035390675.1, FEAC_RS06635, FEAC_RS02335, gpmA, pyk, FEAC_RS08130, tpiA